Organism: Paramagnetospirillum marisnigri. Proteins placed by automatic annotation (unreviewed entries).

Sub-pathway: menaquinol from 1,4-dihydroxy-2-naphthoate
Step 1 of 2: 1,4-dihydroxy-2-naphthoate polyprenyltransferase (EC 2.5.1.74). Genes: menA (A6A04_14330, A0A178MVW5)
  an all-trans-polyprenyl diphosphate + 1,4-dihydroxy-2-naphthoate + H(+) = a 2-demethylmenaquinol + CO2 + diphosphate [RHEA:26478]
Step 2 of 2: demethylmenaquinone methyltransferase (EC 2.1.1.163); 2-methoxy-6-polyprenyl-1,4-benzoquinol methylase (EC 2.1.1.201). Genes: ubiE (A6A04_04310, A0A178MH33), ubiE (A6A04_14335, A0A178MTH8)
  a 2-demethylmenaquinol + S-adenosyl-L-methionine = a menaquinol + S-adenosyl-L-homocysteine + H(+) [RHEA:42640]
  a 2-methoxy-6-(all-trans-polyprenyl)benzene-1,4-diol + S-adenosyl-L-methionine = a 5-methoxy-2-methyl-3-(all-trans-polyprenyl)benzene-1,4-diol + S-adenosyl-L-homocysteine + H(+) [RHEA:28286]

Pathway: menaquinone biosynthesis (quinol/quinone metabolism) in Paramagnetospirillum marisnigri.
